L-phenylalanine biosynthesis in Candidatus Nitrosocaldus cavascurensis

Class: Amino-acid biosynthesis. Proteins placed by automatic annotation (unreviewed entries).

Sub-pathway: phenylpyruvate from prephenate
Step 1 of 1: prephenate dehydratase (EC 4.2.1.51). Genes: NCAV_0162 (A0A2K5AP00)
  prephenate + H(+) = 3-phenylpyruvate + CO2 + H2O [RHEA:21648]
